Lysine degradation - Mammaliicoccus fleurettii
KEGG pathway sff00310
Organism: Mammaliicoccus fleurettii (Prokaryotes > Bacteria > Bacilli > Mammaliicoccus)
Genes are placed on KEGG's reference pathway by orthology. The organism may not use every step.
Class: Metabolism > Amino acid metabolism

[Reactions]
* 5-Oxopentanoate <=> Glutarate. 5-Oxopentanoate + NAD+ + H2O <=> Glutarate + NADH + H+ (R02401, EC 1.2.1.20). Catalysed by succinate-semialdehyde dehydrogenase / glutarate-semialdehyde dehydrogenase: FOB90_06185.
* Glutaryl-CoA => Crotonoyl-CoA. Glutaryl-CoA + Electron-transferring flavoprotein <=> Crotonoyl-CoA + Reduced electron-transferring flavoprotein + CO2 (R02488, EC 1.3.8.6). Catalysed by glutaryl-CoA dehydrogenase: FOB90_06530.
* [Dihydrolipoyllysine-residue succinyltransferase] S-glutaryldihydrolipoyllysine => Glutaryl-CoA. Glutaryl-CoA + Enzyme N6-(dihydrolipoyl)lysine <=> CoA + [Dihydrolipoyllysine-residue succinyltransferase] S-glutaryldihydrolipoyllysine (R02571, EC 2.3.1.61). Catalysed by 2-oxoglutarate dehydrogenase E2 component (dihydrolipoamide succinyltransferase): sucB (FOB90_01105).
* Enzyme N6-(dihydrolipoyl)lysine => Enzyme N6-(lipoyl)lysine. Enzyme N6-(dihydrolipoyl)lysine + NAD+ <=> Enzyme N6-(lipoyl)lysine + NADH + H+ (R07618, EC 1.8.1.4). Catalysed by dihydrolipoyl dehydrogenase: lpdA (FOB90_01530), lpdA (FOB90_11250).
* D-Lysine <=> 6-Amino-2-oxohexanoate. D-Lysine + 2-Oxo acid <=> 6-Amino-2-oxohexanoate + D-Amino acid (R02851, EC 2.6.1.21). Catalysed by D-alanine transaminase: dat (FOB90_02685).
* 4-Trimethylammoniobutanal => 4-Trimethylammoniobutanoate. 4-Trimethylammoniobutanal + NAD+ + H2O <=> 4-Trimethylammoniobutanoate + NADH + H+ (R03283, EC 1.2.1.3). Catalysed by aldehyde dehydrogenase (NAD+): FOB90_04265, FOB90_05595.
